EMBL GEMs Helicobacter ailurogastricus: Threonine and Lysine Metabolism
Organism: Helicobacter ailurogastricus
12 reactions and 12 genes.
The model file names no subsystems; reactions are grouped by the subsystem or pathway that their identifiers have in BiGG, VMH, KEGG or MetaCyc, so a group may be only a fragment of its pathway.

reaction | equation | compartment | EC | gene rule | PMID
Aspartate kinase | L-Aspartate + ATP <-> 4-Phospho-L-aspartate + ADP | cytosol | 2.7.2.4 | HAL07_RS07105 [WP_053940689_1] | -
Aspartate-semialdehyde dehydrogenase | L-Aspartate 4-semialdehyde + NADP+ + Phosphate <-> 4-Phospho-L-aspartate + H+ + NADPH | cytosol | 1.2.1.11 | HAL07_RS03985 [WP_053945189_1] | -
Homoserine dehydrogenase (NADPH) | L-Homoserine + NADP+ <-> L-Aspartate 4-semialdehyde + H+ + NADPH | cytosol | 1.1.1.3 | HAL07_RS06840 [WP_053940765_1] | -
Dihydrodipicolinate synthase | L-Aspartate 4-semialdehyde + Pyruvate -> 2,3-Dihydrodipicolinate + H+ + 2 H2O | cytosol | - | dapA [WP_053944835_1] | -
Dihydrodipicolinate reductase (NADPH) | 2,3-Dihydrodipicolinate + H+ + NADPH -> NADP+ + 2,3,4,5-Tetrahydrodipicolinate | cytosol | 1.3.1.26 | dapB [WP_053945545_1] | -
Tetrahydrodipicolinate succinylase | H2O + Succinyl-CoA + 2,3,4,5-Tetrahydrodipicolinate -> CoA + N-Succinyl-2-L-amino-6-oxoheptanedioate | cytosol | 2.3.1.117 | HAL07_RS05955 [WP_053945454_1] | -
Succinyldiaminopimelate transaminase | 2-Oxoglutarate + N-Succinyl-LL-2,6-diaminoheptanedioate <-> L-Glutamate + N-Succinyl-2-L-amino-6-oxoheptanedioate | cytosol | 2.6.1.17 | WP_053940926.1 | -
Homoserine kinase | ATP + L-Homoserine -> ADP + H+ + O-Phospho-L-homoserine | cytosol | 2.7.1.39 | thrB [WP_053944798_1] | -
Threonine synthase | H2O + O-Phospho-L-homoserine -> Phosphate + L-Threonine | cytosol | 4.2.3.1 | thrC [WP_053945516_1] | -
Succinyl-diaminopimelate desuccinylase | H2O + N-Succinyl-LL-2,6-diaminoheptanedioate -> LL-2,6-Diaminoheptanedioate + Succinate | cytosol | 3.5.1.18 | dapE [WP_053944756_1] | -
Diaminopimelate epimerase | LL-2,6-Diaminoheptanedioate <-> Meso-2,6-Diaminoheptanedioate | cytosol | 5.1.1.7 | dapF [WP_053945139_1] | -
Diaminopimelate decarboxylase | Meso-2,6-Diaminoheptanedioate + H+ -> CO2 + L-Lysine | cytosol | 4.1.1.20 | WP_082355974.1 | -